AMP biosynthesis via salvage pathway in Rufibacter tibetensis

Class: Purine metabolism. Proteins placed by automatic annotation (unreviewed entries).

Sub-pathway: AMP from ADP
Step 1 of 1: adenylate kinase (EC 2.7.4.3). Genes: adk (DC20_13320, A0A0P0CQU0)
  AMP + ATP = 2 ADP [RHEA:12973]
